A KEGG organism pathway
Organism: Streptomyces hundungensis (Prokaryotes > Bacteria > Actinomycetota > Streptomyces)
Derived from the reference map by orthology, which does not show that the pathway is active here.

[Genes]
rnc (DWB77_02309): Ribonuclease 3 [K03685; EC 3.1.26.3]
orn (DWB77_04898): Oligoribonuclease [K13288; EC 3.1.-.-]

Name of this pathway: Ribosome biogenesis in eukaryotes - Streptomyces hundungensis
KEGG pathway shun03008
Class: Genetic Information Processing > Translation
